Microbacterium oxydans ML-6

Carbohydrate-active enzymes of this genome, by CAZy family (locus or protein name [GenBank protein]).
Taxonomy ID: 82380
Lineage: cellular organisms; Bacteria; Bacillati; Actinomycetota; Actinomycetes; Micrococcales; Microbacteriaceae; Microbacterium
Glycoside Hydrolases (GH) in 40 proteins; GlycosylTransferases (GT) in 39 proteins; Carbohydrate Esterases (CE) in 3 proteins; Carbohydrate-Binding Modules (CBM) in 7 proteins

GH1 (4): MME74_10460 [WAA64673.1]; MME74_12490 [WAA65047.1]; MME74_02220 [WAA66582.1]; MME74_05070 [WAA67125.1]
GH3 (6): MME74_10520 [WAA64682.1]; MME74_02675 [WAA66668.1]; MME74_02140 [WAA66566.1]; MME74_14760 (fragment) [WAA67959.1]; MME74_03255 [WAA66776.1]; MME74_04165 [WAA66952.1]
GH4 (1): MME74_06805 [WAA67454.1]
GH5 (1): MME74_16830 [WAA65874.1]
GH9 (1): MME74_17095 [WAA65927.1]
GH13 (4): MME74_17280 [WAA65962.1]; MME74_08660 [WAA67811.1]; MME74_02175 [WAA66573.1]; MME74_03230 [WAA67885.1]
GH15 (1): MME74_00990 [WAA66348.1]
GH20 (3): MME74_16810 [WAA65870.1]; MME74_05125 [WAA67135.1]; MME74_05170 [WAA67144.1]
GH31 (1): MME74_05075 (YicI) [WAA67126.1]
GH35 (2): MME74_05555 [WAA67221.1]; MME74_02425 [WAA66620.1]
GH36 (1): MME74_03570 [WAA66837.1]
GH38 (2): MME74_16805 [WAA65869.1]; MME74_11870 [WAA64931.1]
GH51 (1): MME74_16175 [WAA65745.1]
GH65 (1): MME74_13460 [WAA65231.1]
GH95 (1): MME74_03575 [WAA66838.1]
GH114 (1): MME74_14810 [WAA67960.1]
GH130 (1): MME74_17585 [WAA66018.1]
GH171 (1): MME74_17680 [WAA66037.1]
GH176 (1): MME74_01490 [WAA66442.1]
GH184 (1): MME74_13480 [WAA65235.1]
GT1 (1): MME74_18110 [WAA66120.1]
GT2 (15): MME74_15100 [WAA65543.1]; MME74_15595 [WAA65636.1]; MME74_14395 [WAA65408.1]; MME74_00970 [WAA66346.1]; MME74_15490 [WAA65616.1]; MME74_06005 [WAA67304.1]; MME74_04835 [WAA67080.1]; MME74_06540 [WAA67405.1]; MME74_04500 [WAA67015.1]; MME74_02830 [WAA66699.1]; MME74_02860 [WAA66705.1]; MME74_06355 [WAA67901.1]; MME74_06545 [WAA67406.1]; MME74_06505 [WAA67398.1]; MME74_01555 [WAA66455.1]
GT2+GT94 (1): MME74_02855 [WAA66704.1]
GT4 (11): MME74_16770 [WAA65862.1]; MME74_15510 [WAA65620.1]; MME74_16765 [WAA65861.1]; MME74_10085 (GlgA) [WAA64602.1]; MME74_02850 [WAA66703.1]; MME74_07755 [WAA67636.1]; MME74_02905 [WAA66714.1]; MME74_04900 [WAA67091.1]; MME74_06490 [WAA67395.1]; MME74_06470 [WAA67391.1]; MME74_02910 [WAA66715.1]
GT20 (1): MME74_08025 [WAA67688.1]
GT28 (1): MME74_11115 [WAA64797.1]
GT39 (1): MME74_12525 [WAA65054.1]
GT51 (1): MME74_13385 [WAA65218.1]
GT119 (2): MME74_11120 (FtsW) [WAA64798.1]; MME74_00180 [WAA66192.1]
GTnc (4): MME74_06575 [WAA67411.1]; MME74_06400 [WAA67377.1]; MME74_06480 [WAA67393.1]; MME74_06485 (fragment) [WAA67394.1]
CE4 (1): MME74_01755 [WAA66492.1]
CE9 (2): MME74_01175 [WAA66384.1]; MME74_05165 (NagA) [WAA67143.1]
CBM13+CBM13 (1): MME74_00605 [WAA66275.1]
CBM32+GH101+CBM32 (1): MME74_02430 [WAA66621.1]
CBM48+GH13 (2): MME74_08665 (GlgX) [WAA67812.1]; MME74_08655 (GlgB) [WAA67810.1]
CBM50 (1): MME74_11695 [WAA64900.1]
CBM50+CBM50+CBM50+GH184 (1): MME74_11175 [WAA64808.1]
CBM67+GH78 (1): MME74_03305 [WAA66786.1]